A KEGG organism pathway
Organism: Tenacibaculum maritimum (Prokaryotes > Bacteria > Bacteroidota > Tenacibaculum)
Genes are placed on KEGG's reference pathway by orthology. The organism may not use every step.

[Reaction sequence 1 (genes listed for only part of it)]
1. Hydroxyproline <=> cis-4-Hydroxy-D-proline (R03296, EC 5.1.1.8). Catalysed by 4-hydroxyproline epimerase: MARIT_0674.
2. cis-4-Hydroxy-D-proline => 1-Pyrroline-4-hydroxy-2-carboxylate. Reaction R11428. No gene is listed for this step.
3. 1-Pyrroline-4-hydroxy-2-carboxylate => 2,5-Dioxopentanoate. 1-Pyrroline-4-hydroxy-2-carboxylate + H2O <=> 2,5-Dioxopentanoate + Ammonia (R02280, EC 3.5.4.22). Catalysed by 1-pyrroline-4-hydroxy-2-carboxylate deaminase: dapA1 (MARIT_0672).
4. 2,5-Dioxopentanoate => 2-Oxoglutarate. 2,5-Dioxopentanoate + NADP+ + H2O <=> 2-Oxoglutarate + NADPH + H+ (R00264, EC 1.2.1.26). Catalysed by 2,5-dioxopentanoate dehydrogenase: MARIT_0673.

[Further reactions]
* L-Alanine <=> D-Alanine (R00401, EC 5.1.1.1). Catalysed by alanine racemase: alr (MARIT_2981).
* D-Alanine => D-Alanyl-D-alanine. ATP + 2 D-Alanine <=> ADP + Orthophosphate + D-Alanyl-D-alanine (R01150, EC 6.3.2.4). Catalysed by D-alanine-D-alanine ligase: ddl (MARIT_2087).
* D-Glutamate => UDP-N-acetylmuramoyl-L-alanyl-D-glutamate. ATP + UDP-N-acetylmuramoyl-L-alanine + D-Glutamate <=> ADP + Orthophosphate + UDP-N-acetylmuramoyl-L-alanyl-D-glutamate (R02783, EC 6.3.2.9). Catalysed by UDP-N-acetylmuramoylalanine--D-glutamate ligase: murD (MARIT_0535).
* L-Glutamate <=> D-Glutamate (R00260, EC 5.1.1.3). Catalysed by glutamate racemase: murI (MARIT_2672).
* D-Phenylalanine => Phenylpyruvate. D-Phenylalanine + H2O + Quinone <=> Phenylpyruvate + Ammonia + Hydroquinone (R01374, EC 1.4.5.1). Catalysed by D-amino-acid dehydrogenase: dadA (MARIT_0675).
* LL-2,6-Diaminoheptanedioate <=> meso-2,6-Diaminoheptanedioate (R02735, EC 5.1.1.7). Catalysed by diaminopimelate epimerase: dapF (MARIT_1884).
* meso-2,6-Diaminoheptanedioate => L-Lysine. meso-2,6-Diaminoheptanedioate <=> L-Lysine + CO2 (R00451, EC 4.1.1.20). Catalysed by diaminopimelate decarboxylase: lysA (MARIT_1532).

Name of this pathway: D-Amino acid metabolism - Tenacibaculum maritimum
KEGG pathway tmar00470
Class: Metabolism > Metabolism of other amino acids
